A KEGG organism pathway
Organism: Eutypa lata (Eukaryotes > Fungi > Ascomycetes > Sordariomycetes)
Derived from the reference map by orthology, which does not show that the pathway is active here.
Only part of this genome's gene assignments is listed here.

[Reaction sequence 1]
Step 1: Sulfate <=> Adenylyl sulfate. ATP + Sulfate <=> Diphosphate + Adenylyl sulfate (R00529, EC 2.7.7.4). Catalysed by sulfate adenylyltransferase: UCREL1_10300.
Step 2: Adenylyl sulfate => 3'-Phosphoadenylyl sulfate. ATP + Adenylyl sulfate <=> ADP + 3'-Phosphoadenylyl sulfate (R00509, EC 2.7.1.25). Catalysed by adenylylsulfate kinase: UCREL1_5301.
Step 3: 3'-Phosphoadenylyl sulfate => Sulfite. Thioredoxin + 3'-Phosphoadenylyl sulfate <=> Thioredoxin disulfide + Sulfite + Adenosine 3',5'-bisphosphate (R02021, EC 1.8.4.8). Catalysed by phosphoadenosine phosphosulfate reductase: UCREL1_11345.
Step 4: Sulfite <=> Hydrogen sulfide. Hydrogen sulfide + 3 NADP+ + 3 H2O <=> Sulfite + 3 NADPH + 3 H+ (R00858, EC 1.8.1.2). Catalysed by sulfite reductase (NADPH) flavoprotein alpha-component: UCREL1_6658; sulfite reductase (NADPH) hemoprotein beta-component: UCREL1_9326.

[Further reactions]
* O-Acetyl-L-serine + Hydrogen sulfide => L-Cysteine. O-Acetyl-L-serine + Hydrogen sulfide <=> L-Cysteine + Acetate (R00897, EC 2.5.1.47). Catalysed by cysteine synthase: UCREL1_1795, UCREL1_9704; O-acetylhomoserine/O-acetylserine sulfhydrylase: UCREL1_3864, UCREL1_9798.
* Sulfate <=> Adenylyl sulfate. ADP + Sulfate <=> Orthophosphate + Adenylyl sulfate (R00530, EC 2.7.7.5). Catalysed by sulfate adenylyltransferase (ADP) / ATP adenylyltransferase: UCREL1_6132.
* 3'-Phosphoadenylyl sulfate => Adenylyl sulfate. 3'-Phosphoadenylyl sulfate + H2O <=> Adenylyl sulfate + Orthophosphate (R00508, EC 3.1.3.7). Catalysed by 3'(2'), 5'-bisphosphate nucleotidase: UCREL1_4556, UCREL1_6654.
* Sulfite => Sulfate. Sulfite + Oxygen + H2O <=> Sulfate + Hydrogen peroxide (R00533, EC 1.8.3.1). Catalysed by sulfite oxidase: UCREL1_7077.
* O-Succinyl-L-homoserine + Hydrogen sulfide => Succinate + L-Homocysteine. O-Succinyl-L-homoserine + Hydrogen sulfide <=> L-Homocysteine + Succinate (R01288, EC 2.5.1.48). Catalysed by cystathionine gamma-synthase: UCREL1_1871, UCREL1_3408.
* Hydrogen sulfide => S-Sulfanylglutathione. Hydrogen sulfide + Glutathione + Quinone <=> S-Sulfanylglutathione + Hydroquinone (R11929, EC 1.8.5.8). Catalysed by eukaryotic sulfide quinone oxidoreductase: UCREL1_8913.
* Thiosulfate => Sulfite. Thiosulfate + Cyanide ion <=> Sulfite + Thiocyanate (R01931, EC 2.8.1.1). Catalysed by thiosulfate/3-mercaptopyruvate sulfurtransferase: UCREL1_11493.
* L-Homoserine => O-Succinyl-L-homoserine. Succinyl-CoA + L-Homoserine <=> CoA + O-Succinyl-L-homoserine (R01777, EC 2.3.1.46). Catalysed by homoserine O-acetyltransferase/O-succinyltransferase: UCREL1_3866.

This pathway is Sulfur metabolism - Eutypa lata.
KEGG pathway ela00920
Class: Metabolism > Energy metabolism

[Modules complete in this genome]
* Assimilatory sulfate reduction, sulfate => H2S (M00176)
